Lipoprotein biosynthesis (diacylglyceryl transfer) in Paenilisteria weihenstephanensis

Class: Protein modification. Proteins placed by automatic annotation (unreviewed entries).

Member: phosphatidylglycerol--prolipoprotein diacylglyceryl transferase (EC 2.5.1.145). Genes: lgt (UE46_02745, A0A1S7FYD3)
  L-cysteinyl-[prolipoprotein] + a 1,2-diacyl-sn-glycero-3-phospho-(1'-sn-glycerol) = an S-1,2-diacyl-sn-glyceryl-L-cysteinyl-[prolipoprotein] + sn-glycerol 1-phosphate + H(+) [RHEA:56712]
